Organism: Cardamine hirsuta
Source: MapMan bin assignment (PLAZA 5.0)

Genes assigned to this bin (2):
- CARHR075130
- CARHR291760

MapMan bin: Protein biosynthesis > organelle machinery > translation termination > ribosome recycling factor (RRF)
Identifier: 17.7.5.3
Parent bin: Protein biosynthesis > organelle machinery > translation termination
